L-lysine degradation via saccharopine pathway in Cyprinodon variegatus

Class: Amino-acid degradation. Proteins placed by automatic annotation (unreviewed entries).

Sub-pathway: glutaryl-CoA from L-lysine
Step 1 of 6: saccharopine dehydrogenase (NADP(+), L-lysine-forming) (EC 1.5.1.8); saccharopine dehydrogenase (NAD(+), L-glutamate-forming) (EC 1.5.1.9). Genes: ENSCVAG00000003499.1 (A0A3Q2FFP1)
  L-saccharopine + NADP(+) + H2O = L-lysine + 2-oxoglutarate + NADPH + H(+) [RHEA:19373]
  L-saccharopine + NAD(+) + H2O = (S)-2-amino-6-oxohexanoate + L-glutamate + NADH + H(+) [RHEA:24520]

Not placed at a step:
Other members. Genes: ENSCVAG00000022292.1 (A0A3Q2DIG8), ENSCVAG00000022836.1 (A0A3Q2EKS2)
